Peptidoglycan biosynthesis in Rufibacter tibetensis

Class: Cell wall biogenesis. Proteins placed by automatic annotation (unreviewed entries).

Member: D-alanine--D-alanine ligase (EC 6.3.2.4). Genes: ddl (DC20_15925, A0A0P0D3K1)
  2 D-alanine + ATP = D-alanyl-D-alanine + ADP + phosphate + H(+) [RHEA:11224]
Member: UDP-N-acetylmuramate dehydrogenase (EC 1.3.1.98). Genes: murB (DC20_16285, A0A0N7HXA6)
  UDP-N-acetyl-alpha-D-muramate + NADP(+) = UDP-N-acetyl-3-O-(1-carboxyvinyl)-alpha-D-glucosamine + NADPH + H(+) [RHEA:12248]
Member: glutamate racemase (EC 5.1.1.3). Genes: murI (DC20_01590, A0A0N7HX57)
  L-glutamate = D-glutamate [RHEA:12813]
Member: UDP-N-acetylmuramoyl-L-alanine--D-glutamate ligase (EC 6.3.2.9). Genes: murD (DC20_01320, A0A0P0CU79)
  UDP-N-acetyl-alpha-D-muramoyl-L-alanine + D-glutamate + ATP = UDP-N-acetyl-alpha-D-muramoyl-L-alanyl-D-glutamate + ADP + phosphate + H(+) [RHEA:16429]
Member: UDP-N-acetylglucosamine 1-carboxyvinyltransferase (EC 2.5.1.7). Genes: murA (DC20_16310, A0A0P0CXW2)
  phosphoenolpyruvate + UDP-N-acetyl-alpha-D-glucosamine = UDP-N-acetyl-3-O-(1-carboxyvinyl)-alpha-D-glucosamine + phosphate [RHEA:18681]
Member: UDP-N-acetylmuramate--L-alanine ligase (EC 6.3.2.8). Genes: murC (DC20_01305, A0A0P0CNT4)
  UDP-N-acetyl-alpha-D-muramate + L-alanine + ATP = UDP-N-acetyl-alpha-D-muramoyl-L-alanine + ADP + phosphate + H(+) [RHEA:23372]
Member: UDP-N-acetylmuramoyl-L-alanyl-D-glutamate--2,6-diaminopimelate ligase (EC 6.3.2.13). Genes: murE (DC20_01330, A0A0N7HW00)
  UDP-N-acetyl-alpha-D-muramoyl-L-alanyl-D-glutamate + meso-2,6-diaminopimelate + ATP = UDP-N-acetyl-alpha-D-muramoyl-L-alanyl-gamma-D-glutamyl-meso-2,6-diaminopimelate + ADP + phosphate + H(+) [RHEA:23676]
Member: peptidoglycan glycosyltransferase (EC 2.4.99.28). Genes: mtgA (DC20_18865, A0A0P0D0T7)
  [GlcNAc-(1->4)-Mur2Ac(oyl-L-Ala-gamma-D-Glu-L-Lys-D-Ala-D-Ala)](n)-di-trans,octa-cis-undecaprenyl diphosphate + beta-D-GlcNAc-(1->4)-Mur2Ac(oyl-L-Ala-gamma-D-Glu-L-Lys-D-Ala-D-Ala)-di-trans,octa-cis-undecaprenyl diphosphate = [GlcNAc-(1->4)-Mur2Ac(oyl-L-Ala-gamma-D-Glu-L-Lys-D-Ala-D-Ala)](n+1)-di-trans,octa-cis-undecaprenyl diphosphate + di-trans,octa-cis-undecaprenyl diphosphate + H(+) [RHEA:23708]
Member: UDP-N-acetylmuramoyl-tripeptide--D-alanyl-D-alanine ligase (EC 6.3.2.10). Genes: murF (DC20_05545, A0A0P0CQ67)
  D-alanyl-D-alanine + UDP-N-acetyl-alpha-D-muramoyl-L-alanyl-gamma-D-glutamyl-meso-2,6-diaminopimelate + ATP = UDP-N-acetyl-alpha-D-muramoyl-L-alanyl-gamma-D-glutamyl-meso-2,6-diaminopimeloyl-D-alanyl-D-alanine + ADP + phosphate + H(+) [RHEA:28374]
Member: phospho-N-acetylmuramoyl-pentapeptide-transferase (EC 2.7.8.13). Genes: mraY (DC20_01325, A0A0P0BZH2)
  UDP-N-acetyl-alpha-D-muramoyl-L-alanyl-gamma-D-glutamyl-meso-2,6-diaminopimeloyl-D-alanyl-D-alanine + di-trans,octa-cis-undecaprenyl phosphate = di-trans,octa-cis-undecaprenyl diphospho-N-acetyl-alpha-D-muramoyl-L-alanyl-D-glutamyl-meso-2,6-diaminopimeloyl-D-alanyl-D-alanine + UMP [RHEA:28386]
Member: undecaprenyldiphospho-muramoylpentapeptide beta-N-acetylglucosaminyltransferase (EC 2.4.1.227). Genes: murG (DC20_01310, A0A0P0CU69)
  di-trans,octa-cis-undecaprenyl diphospho-N-acetyl-alpha-D-muramoyl-L-alanyl-D-glutamyl-meso-2,6-diaminopimeloyl-D-alanyl-D-alanine + UDP-N-acetyl-alpha-D-glucosamine = di-trans,octa-cis-undecaprenyl diphospho-[N-acetyl-alpha-D-glucosaminyl-(1->4)]-N-acetyl-alpha-D-muramoyl-L-alanyl-D-glutamyl-meso-2,6-diaminopimeloyl-D-alanyl-D-alanine + UDP + H(+) [RHEA:31227]
Other members. Genes: DC20_19410 (A0A0P0C6V4), DC20_02820 (A0A0P0CGD4), DC20_17555 (A0A0P0CVB5)
